Pathway: Pyruvate metabolism - Kwoniella shivajii
KEGG pathway ksh00620
Organism: Kwoniella shivajii (Eukaryotes > Fungi > Basidiomycetes > Tremellomycetes)
Derived from the reference map by orthology, which does not show that the pathway is active here.
Class: Metabolism > Carbohydrate metabolism

Pyruvate oxidation, pyruvate => acetyl-CoA (module M00307, complete in this genome)
(1) Pyruvate + Thiamin diphosphate => 2-(alpha-Hydroxyethyl)thiamine diphosphate. Pyruvate + Thiamin diphosphate <=> 2-(alpha-Hydroxyethyl)thiamine diphosphate + CO2 (R00014, EC 1.2.4.1). Catalysed by pyruvate dehydrogenase E1 component subunit alpha: IL334_002206 (87954337); pyruvate dehydrogenase E1 component subunit beta: IL334_006850 (87958980).
(2) 2-(alpha-Hydroxyethyl)thiamine diphosphate + Enzyme N6-(lipoyl)lysine <=> [Dihydrolipoyllysine-residue acetyltransferase] S-acetyldihydrolipoyllysine + Thiamin diphosphate (R03270, EC 1.2.4.1). Catalysed by pyruvate dehydrogenase E1 component subunit alpha: IL334_002206; pyruvate dehydrogenase E1 component subunit beta: IL334_006850.
(3) [Dihydrolipoyllysine-residue acetyltransferase] S-acetyldihydrolipoyllysine <=> Acetyl-CoA + Enzyme N6-(dihydrolipoyl)lysine. Acetyl-CoA + Enzyme N6-(dihydrolipoyl)lysine <=> CoA + [Dihydrolipoyllysine-residue acetyltransferase] S-acetyldihydrolipoyllysine (R02569, EC 2.3.1.12). Catalysed by pyruvate dehydrogenase E2 component (dihydrolipoyllysine-residue acetyltransferase): IL334_004555 (87956686).
Alternative to steps 1-3: Pyruvate => Acetyl-CoA. Pyruvate + CoA + NAD+ <=> Acetyl-CoA + CO2 + NADH + H+ (R00209, EC 1.2.1.104). Catalysed by pyruvate dehydrogenase E1 component subunit alpha: IL334_002206; pyruvate dehydrogenase E1 component subunit beta: IL334_006850; dihydrolipoyl dehydrogenase: IL334_001953 (87954084); pyruvate dehydrogenase E2 component (dihydrolipoyllysine-residue acetyltransferase): IL334_004555.
(4) Enzyme N6-(dihydrolipoyl)lysine <=> Enzyme N6-(lipoyl)lysine. Enzyme N6-(dihydrolipoyl)lysine + NAD+ <=> Enzyme N6-(lipoyl)lysine + NADH + H+ (R07618, EC 1.8.1.4). Catalysed by dihydrolipoyl dehydrogenase: IL334_001953.

Further reactions
(S)-Malate <=> Pyruvate + CO2. (S)-Malate + NADP+ <=> Pyruvate + CO2 + NADPH + H+ (R00216, EC 1.1.1.40). Catalysed by malate dehydrogenase (oxaloacetate-decarboxylating)(NADP+): IL334_005035 (87957166).
Acetyl phosphate <=> Acetate. ATP + Acetate <=> ADP + Acetyl phosphate (R00315, EC 2.7.2.1). Catalysed by acetate kinase: IL334_004947 (87957078).
Oxaloacetate <=> (S)-Malate. (S)-Malate + NAD+ <=> Oxaloacetate + NADH + H+ (R00342, EC 1.1.1.37). Catalysed by malate dehydrogenase: IL334_006666 (87958796), IL334_006726 (87958856).
Phosphoenolpyruvate => Pyruvate. ATP + Pyruvate <=> ADP + Phosphoenolpyruvate (R00200, EC 2.7.1.40). Catalysed by pyruvate kinase: IL334_007816 (87959946).
Acetate <=> Acetyl adenylate. ATP + Acetate <=> Diphosphate + Acetyl adenylate (R00316, EC 6.2.1.1). Catalysed by acetyl-CoA synthetase: IL334_007516 (87959646).
Acetyl adenylate <=> Acetyl-CoA. Acetyl adenylate + CoA <=> AMP + Acetyl-CoA (R00236, EC 6.2.1.1). Catalysed by acetyl-CoA synthetase: IL334_007516.
Acetyl-CoA => Acetoacetyl-CoA. 2 Acetyl-CoA <=> CoA + Acetoacetyl-CoA (R00238, EC 2.3.1.9). Catalysed by acetyl-CoA C-acetyltransferase: IL334_002814 (87954945).
Acetyl-CoA => (R)-2-Hydroxybutane-1,2,4-tricarboxylate. Acetyl-CoA + H2O + 2-Oxoglutarate <=> (R)-2-Hydroxybutane-1,2,4-tricarboxylate + CoA (R00271, EC 2.3.3.14). Catalysed by homocitrate synthase: IL334_001927 (87954058).
Acetyl-CoA => (S)-Malate. (S)-Malate + CoA <=> Acetyl-CoA + H2O + Glyoxylate (R00472, EC 2.3.3.9). Catalysed by malate synthase: IL334_000063 (87952194).
(S)-Malate <=> Pyruvate. (S)-Malate + NAD+ <=> Pyruvate + CO2 + NADH + H+ (R00214, EC 1.1.1.38). Catalysed by malate dehydrogenase (oxaloacetate-decarboxylating): IL334_005856 (87957986), IL334_007199 (87959329).
Pyruvate => Oxaloacetate. ATP + Pyruvate + HCO3- <=> ADP + Orthophosphate + Oxaloacetate (R00344, EC 6.4.1.1). Catalysed by pyruvate carboxylase: IL334_006106 (87958236).
Acetyl-CoA => Malonyl-CoA. ATP + Acetyl-CoA + HCO3- <=> ADP + Orthophosphate + Malonyl-CoA (R00742, EC 6.4.1.2). Catalysed by acetyl-CoA carboxylase / biotin carboxylase 1: IL334_006213 (87958343).
Acetyl-CoA => alpha-Isopropylmalate. alpha-Isopropylmalate + CoA <=> Acetyl-CoA + 3-Methyl-2-oxobutanoic acid + H2O (R01213, EC 2.3.3.13). Catalysed by 2-isopropylmalate synthase: IL334_002328 (87954459).
(R)-Lactate => Pyruvate. (R)-Lactate + 2 Ferricytochrome c <=> Pyruvate + 2 Ferrocytochrome c + 2 H+ (R00197, EC 1.1.2.4). Catalysed by D-lactate dehydrogenase (cytochrome): IL334_002269 (87954400), IL334_006348 (87958478).
Pyruvate => (R)-Lactate. Pyruvate + (R)-2-Hydroxyglutarate <=> (R)-Lactate + 2-Oxoglutarate (R11593, EC 1.1.99.40). Catalysed by (R)-2-hydroxyglutarate---pyruvate transhydrogenase: IL334_006344 (87958474).
Oxaloacetate <=> Phosphoenolpyruvate. ATP + Oxaloacetate <=> ADP + Phosphoenolpyruvate + CO2 (R00341, EC 4.1.1.49). Catalysed by phosphoenolpyruvate carboxykinase (ATP): IL334_007255 (87959385).
Phosphoenolpyruvate => Pyruvate. Nucleoside triphosphate + Pyruvate <=> NDP + Phosphoenolpyruvate (R02320, EC 2.7.1.40). Catalysed by pyruvate kinase: IL334_007816.
(S)-Malate <=> Fumarate. (S)-Malate <=> Fumarate + H2O (R01082, EC 4.2.1.2). Catalysed by fumarate hydratase, class II: IL334_002500 (87954631).
(S)-Lactate => Pyruvate. (S)-Lactate + 2 Ferricytochrome c <=> Pyruvate + 2 Ferrocytochrome c + 2 H+ (R00196, EC 1.1.2.3). Catalysed by L-lactate dehydrogenase (cytochrome): IL334_002263 (87954394), IL334_003051 (87955182), IL334_003558 (87955689), IL334_003981 (87956112), IL334_004505 (87956636), IL334_005123 (87957254), IL334_005133 (87957264).
(S)-Lactate => Acetate. (S)-Lactate + Oxygen <=> Acetate + CO2 + H2O (R00319, EC 1.13.12.4). Catalysed by lactate 2-monooxygenase: IL334_001527 (87953658).
Ethanol <=> Acetaldehyde. Ethanol + NADP+ <=> Acetaldehyde + NADPH + H+ (R00746, EC 1.1.1.2). Catalysed by alcohol dehydrogenase (NADP+): IL334_001780 (87953911), IL334_002826 (87954957), IL334_004937 (87957068), IL334_007563 (87959693), IL334_007565 (87959695).
Acetaldehyde <=> Acetate. Acetaldehyde + NAD+ + H2O <=> Acetate + NADH + H+ (R00710, EC 1.2.1.3). Catalysed by aldehyde dehydrogenase (NAD+): IL334_004532 (87956663), IL334_005850 (87957980), IL334_007904 (87960034); aldehyde dehydrogenase family 7 member A1: IL334_007536 (87959666).
Ethanol <=> Acetaldehyde. Ethanol + NAD+ <=> Acetaldehyde + NADH + H+ (R00754, EC 1.1.1.1). Catalysed by S-(hydroxymethyl)glutathione dehydrogenase / alcohol dehydrogenase: IL334_004475 (87956606); alcohol dehydrogenase, propanol-preferring: IL334_003150 (87955281), IL334_005651 (87957781).
(R)-S-Lactoylglutathione => (R)-Lactate. (R)-S-Lactoylglutathione + H2O <=> Glutathione + (R)-Lactate (R01736, EC 3.1.2.6). Catalysed by hydroxyacylglutathione hydrolase: IL334_004703 (87956834).
(R)-Lactaldehyde <=> Methylglyoxal. (R)-Lactaldehyde + NAD+ <=> Methylglyoxal + NADH + H+ (R02527, EC 1.1.1.79). Catalysed by glyoxylate/hydroxypyruvate reductase: IL334_001205 (87953336).
(R)-S-Lactoylglutathione <=> Methylglyoxal. (R)-S-Lactoylglutathione <=> Glutathione + Methylglyoxal (R02530, EC 4.4.1.5). Catalysed by lactoylglutathione lyase: IL334_007238 (87959368).

Modules complete in this genome
Pyruvate oxidation, pyruvate => acetyl-CoA (M00307)
